# Streptomycin biosynthesis - Flavobacterium anhuiense
KEGG pathway fjg00521
Organism: Flavobacterium anhuiense (Prokaryotes > Bacteria > Bacteroidota > Flavobacterium)
Projected from a reference pathway through KEGG orthologs, so not all of it need apply to this organism.
Class: Metabolism > Biosynthesis of other secondary metabolites

Streptomycin is an aminocyclitol-aminoglycoside antibiotic produced by Streptomyces griseus. Streptomycin consists of aminocyclitol (streptidine), 6-deoxyhexose (streptose), and N-methyl-L-glucosamine moieties, which are formed by independent biosynthetic pathways. All of the moieties are derived from D-glucose. The streptidine moiety is synthesized via myo-inositol, which is then oxidized at C-1 and transaminated to give scyllo-inosamine. After phosphorylation, the compound is transamidinated by arginine. The same procedure is repeated at the C-3 position. The streptose moiety is made from D-glucose via a dTDP-glucose pathway. The exact biosynthetic route for the N-methyl-L-glucosamine moiety is unknown, though the biosynthetic gene cluster have been proposed.

[dTDP-L-Rha biosynthesis, Glc-1P => dTDP-L-Rha (module M00793, complete in this genome)]
(1) D-Glucose 1-phosphate => dTDP-glucose. dTTP + D-Glucose 1-phosphate <=> Diphosphate + dTDP-glucose (R02328, EC 2.7.7.24). Catalysed by glucose-1-phosphate thymidylyltransferase: glgC_1 (BB050_00257), glmU_1 (BB050_01545), rmlA1 (BB050_02188).
(2) dTDP-glucose => dTDP-4-oxo-6-deoxy-D-glucose. dTDP-glucose <=> dTDP-4-oxo-6-deoxy-D-glucose + H2O (R06513, EC 4.2.1.46). Catalysed by dTDP-glucose 4,6-dehydratase: BB050_01573, rfbB (BB050_02163).
(3) dTDP-4-oxo-6-deoxy-D-glucose <=> dTDP-4-dehydro-beta-L-rhamnose (R06514, EC 5.1.3.13). Catalysed by dTDP-4-dehydrorhamnose 3,5-epimerase: rfbC (BB050_02186).
(4) dTDP-4-dehydro-beta-L-rhamnose => dTDP-L-rhamnose. dTDP-L-rhamnose + NADP+ <=> dTDP-4-dehydro-beta-L-rhamnose + NADPH + H+ (R02777, EC 1.1.1.133). Catalysed by dTDP-4-dehydrorhamnose reductase: rmlD (BB050_02187).

[Further reactions]
  D-Glucose 1-phosphate <=> D-Glucose 6-phosphate (R08639, EC 5.4.2.2). Catalysed by phosphoglucomutase: pgcA (BB050_02392).

[Compounds on the reference map, across all species]
D-Glucose; D-Glucose 6-phosphate; D-Glucose 1-phosphate; myo-Inositol; Streptomycin; dTDP-4-dehydro-beta-L-rhamnose; 2,4,6/3,5-Pentahydroxycyclohexanone; dTDP-glucose; Streptidine 6-phosphate; Streptomycin 6-phosphate; 1-Amino-1-deoxy-scyllo-inositol; Dihydrostreptomycin 6-phosphate; 1-Amino-1-deoxy-scyllo-inositol 4-phosphate; 1-Guanidino-1-deoxy-scyllo-inositol 4-phosphate; 1D-1-Guanidino-3-amino-1,3-dideoxy-scyllo-inositol; dTDP-L-rhamnose; dTDP-L-dihydrostreptose; 1D-myo-Inositol 3-phosphate; 1-Guanidino-1-deoxy-scyllo-inositol; 1D-1-Guanidino-1-deoxy-3-dehydro-scyllo-inositol; O-(1->4)-alpha-L-Dihydrostreptosyl-streptidine 6-phosphate; NDP-N-methyl-L-glucosamine; N1-Amidinostreptamine 6-phosphate; dTDP-4-oxo-6-deoxy-D-glucose

[Modules complete in this genome]
  dTDP-L-Rha biosynthesis, Glc-1P => dTDP-L-Rha (M00793)

[Related pathways]
  Polyketide sugar unit biosynthesis
